MapMan bin: Multi-process regulation > phosphatidylinositol and inositol phosphate system > degradation > SAC phosphoinositide phosphatase activities
Species: Aegilops tauschii
Database: MapMan bin assignment (PLAZA 5.0)
Identifier: 27.5.2.7
Parent bin: Multi-process regulation > phosphatidylinositol and inositol phosphate system > degradation
Child terms with annotated genes: Multi-process regulation > phosphatidylinositol and inositol phosphate system > degradation > SAC phosphoinositide phosphatase activities > SAC-group-I phosphoinositide 3,5-phosphatase (4); Multi-process regulation > phosphatidylinositol and inositol phosphate system > degradation > SAC phosphoinositide phosphatase activities > SAC-group-II  phosphoinositide 3-/4-phosphatase (3); Multi-process regulation > phosphatidylinositol and inositol phosphate system > degradation > SAC phosphoinositide phosphatase activities > SAC-group-III phosphoinositide phosphatase (1)

Multi-process regulation > phosphatidylinositol and inositol phosphate system > degradation > SAC phosphoinositide phosphatase activities > SAC-group-I phosphoinositide 3,5-phosphatase (4):
- AET4Gv20721200
- AET6Gv20847700
- AET7Gv20411400
- AET7Gv20802700

Multi-process regulation > phosphatidylinositol and inositol phosphate system > degradation > SAC phosphoinositide phosphatase activities > SAC-group-II  phosphoinositide 3-/4-phosphatase (3):
- AET1Gv20045400
- AET1Gv20955500
- AET4Gv20505700

Multi-process regulation > phosphatidylinositol and inositol phosphate system > degradation > SAC phosphoinositide phosphatase activities > SAC-group-III phosphoinositide phosphatase (1):
AET5Gv20026700
